# Phenylalanine, tyrosine and tryptophan biosynthesis - Microbacterium betulae
KEGG pathway mbet00400
Organism: Microbacterium betulae (Prokaryotes > Bacteria > Actinomycetota > Microbacterium)
Derived from the reference map by orthology, which does not show that the pathway is active here.
Class: Metabolism > Amino acid metabolism

[Shikimate pathway, phosphoenolpyruvate + erythrose-4P => chorismate (module M00022, partly present)]
Step 1: Phosphoenolpyruvate + D-Erythrose 4-phosphate => 2-Dehydro-3-deoxy-D-arabino-heptonate 7-phosphate. Phosphoenolpyruvate + D-Erythrose 4-phosphate + H2O <=> 2-Dehydro-3-deoxy-D-arabino-heptonate 7-phosphate + Orthophosphate (R01826, EC 2.5.1.54). Catalysed by 3-deoxy-7-phosphoheptulonate synthase: N8K70_06025, N8K70_10705.
Step 2: 2-Dehydro-3-deoxy-D-arabino-heptonate 7-phosphate => 3-Dehydroquinate. 2-Dehydro-3-deoxy-D-arabino-heptonate 7-phosphate <=> 3-Dehydroquinate + Orthophosphate (R03083, EC 4.2.3.4). Catalysed by 3-dehydroquinate synthase: aroB (N8K70_08970).
Step 3: 3-Dehydroquinate <=> 3-Dehydroshikimate. 3-Dehydroquinate <=> 3-Dehydroshikimate + H2O (R03084, EC 4.2.1.10). Catalysed by 3-dehydroquinate dehydratase II: aroQ (N8K70_00030).
Step 4: 3-Dehydroshikimate <=> Shikimate. Reaction R02413. No gene is listed for this step.
Step 5: Shikimate => Shikimate 3-phosphate. ATP + Shikimate <=> ADP + Shikimate 3-phosphate (R02412, EC 2.7.1.71). Catalysed by shikimate kinase: N8K70_08975.
Step 6: Shikimate 3-phosphate <=> 5-O-(1-Carboxyvinyl)-3-phosphoshikimate. Phosphoenolpyruvate + Shikimate 3-phosphate <=> Orthophosphate + 5-O-(1-Carboxyvinyl)-3-phosphoshikimate (R03460, EC 2.5.1.19). Catalysed by 3-phosphoshikimate 1-carboxyvinyltransferase: aroA (N8K70_12435).
Step 7: 5-O-(1-Carboxyvinyl)-3-phosphoshikimate => Chorismate. 5-O-(1-Carboxyvinyl)-3-phosphoshikimate <=> Chorismate + Orthophosphate (R01714, EC 4.2.3.5). Catalysed by chorismate synthase: aroC (N8K70_08980).

[Tryptophan biosynthesis, chorismate => tryptophan (module M00023, partly present)]
Step 1: Chorismate => Anthranilate. Reaction R00985 or R00986. No gene is listed for this step.
Step 2: Anthranilate <=> N-(5-Phospho-D-ribosyl)anthranilate. N-(5-Phospho-D-ribosyl)anthranilate + Diphosphate <=> Anthranilate + 5-Phospho-alpha-D-ribose 1-diphosphate (R01073, EC 2.4.2.18). Catalysed by anthranilate phosphoribosyltransferase: trpD (N8K70_10505).
Step 3: N-(5-Phospho-D-ribosyl)anthranilate <=> 1-(2-Carboxyphenylamino)-1-deoxy-D-ribulose 5-phosphate (R03509, EC 5.3.1.24). Catalysed by phosphoribosyl isomerase A: priA (N8K70_11515).
Step 4: 1-(2-Carboxyphenylamino)-1-deoxy-D-ribulose 5-phosphate <=> Indoleglycerol phosphate. 1-(2-Carboxyphenylamino)-1-deoxy-D-ribulose 5-phosphate <=> Indoleglycerol phosphate + CO2 + H2O (R03508, EC 4.1.1.48). Catalysed by indole-3-glycerol phosphate synthase: trpC (N8K70_08840).
Step 5: Indoleglycerol phosphate <=> L-Tryptophan. L-Serine + Indoleglycerol phosphate <=> L-Tryptophan + D-Glyceraldehyde 3-phosphate + H2O (R02722, EC 4.2.1.20). Catalysed by tryptophan synthase alpha chain: trpA (N8K70_08830); tryptophan synthase beta chain: trpB (N8K70_08835).

[Phenylalanine biosynthesis, chorismate => phenylpyruvate => phenylalanine (module M00024, partly present)]
Step 1: Chorismate <=> Prephenate (R01715, EC 5.4.99.5). Catalysed by chorismate mutase: N8K70_00615.
Step 2: Prephenate => Phenylpyruvate. Prephenate <=> Phenylpyruvate + H2O + CO2 (R01373, EC 4.2.1.51). Catalysed by prephenate dehydratase: pheA (N8K70_14115).
Step 3: Phenylpyruvate <=> L-Phenylalanine. L-Phenylalanine + 2-Oxoglutarate <=> Phenylpyruvate + L-Glutamate (R00694, EC 2.6.1.1, 2.6.1.9). Catalysed by aspartate aminotransferase: N8K70_02890, N8K70_03165; histidinol-phosphate aminotransferase: N8K70_11530, N8K70_16415.

[Tyrosine biosynthesis, chorismate => HPP => tyrosine (module M00025, partly present)]
Step 1: Chorismate <=> Prephenate. Reaction R01715 (N8K70_00615), as in step 1 of module M00024.
Step 2: Prephenate <=> 3-(4-Hydroxyphenyl)pyruvate. Prephenate + NAD+ <=> 3-(4-Hydroxyphenyl)pyruvate + CO2 + NADH + H+ (R01728, EC 1.3.1.12). Catalysed by prephenate dehydrogenase: N8K70_11260.
Step 3: 3-(4-Hydroxyphenyl)pyruvate <=> L-Tyrosine. L-Tyrosine + 2-Oxoglutarate <=> 3-(4-Hydroxyphenyl)pyruvate + L-Glutamate (R00734, EC 2.6.1.1, 2.6.1.9). Catalysed by aspartate aminotransferase: N8K70_02890, N8K70_03165; histidinol-phosphate aminotransferase: N8K70_11530, N8K70_16415.

[Further reactions]
- L-Arogenate => L-Phenylalanine. L-Arogenate <=> L-Phenylalanine + H2O + CO2 (R00691, EC 4.2.1.51). Catalysed by prephenate dehydratase: pheA.
- Indoleglycerol phosphate <=> Indole. Indoleglycerol phosphate <=> Indole + D-Glyceraldehyde 3-phosphate (R02340, EC 4.2.1.20). Catalysed by tryptophan synthase alpha chain: trpA; tryptophan synthase beta chain: trpB.
- Indole => L-Tryptophan. L-Serine + Indole <=> L-Tryptophan + H2O (R00674, EC 4.2.1.20). Catalysed by tryptophan synthase alpha chain: trpA; tryptophan synthase beta chain: trpB.
